Lipid metabolism > cytoplasmic lipid droplet-associated activities > lipid droplet-plasma membrane tethering complex > plasma membrane-localized component *(LIPA)
Solanum tuberosum, MapMan bin assignment (Mercator4 v7, UniTato)

Identifier: 5.7.1.2
Parent bin: Lipid metabolism > cytoplasmic lipid droplet-associated activities > lipid droplet-plasma membrane tethering complex

Genes assigned to this bin (2):
- Soltu.DM.01G027460
- Soltu.DM.02G011040
